One subsystem of EMBL GEMs Xenorhabdus bovienii SS 2004, a genome-scale metabolic model of Xenorhabdus bovienii SS 2004: 122 reactions and 50 genes.
The model file names no subsystems; reactions are grouped by the subsystem or pathway that their identifiers have in BiGG, VMH, KEGG or MetaCyc, so a group may be only a fragment of its pathway.

reaction | equation | compartment | EC | gene rule | PMID
3-oxoacyl-[acyl-carrier-protein] reductase (n-C4:0) | Acetoacetyl-ACP + H+ + NADPH ⇌ (3R)-3-Hydroxyacyl-[acyl-carrier protein] + NADP+ | cytosol | 1.1.1.100 | WP_012986990.1 or WP_012987936.1 or WP_012988581.1 or WP_012989257.1 or WP_038199828.1 | -
3-hydroxyacyl-[acyl-carrier-protein] dehydratase (n-C4:0) | (3R)-3-Hydroxyacyl-[acyl-carrier protein] → But-2-enoyl-[acyl-carrier protein] + H2O | cytosol | 4.2.1.58 | WP_012987198.1 or WP_012987355.1 | -
Enoyl-[acyl-carrier-protein] reductase (NADH) (n-C4:0) | But-2-enoyl-[acyl-carrier protein] + H+ + NADH → Butyryl-ACP (n-C4:0ACP) + NAD+ | cytosol | 2.3.1.- | WP_012988909.1 | -
3-oxoacyl-[acyl-carrier-protein] synthase (n-C6:0) | Butyryl-ACP (n-C4:0ACP) + H+ + Malonyl-[acyl-carrier protein] → 3-Oxohexanoyl-[acyl-carrier protein] + Acyl carrier protein + CO2 | cytosol | 2.3.1.86 | WP_012989253.1 or WP_012989366.1 or WP_012990199.1 | -
3-oxoacyl-[acyl-carrier-protein] reductase (n-C6:0) | 3-Oxohexanoyl-[acyl-carrier protein] + H+ + NADPH ⇌ (R)-3-Hydroxyhexanoyl-[acyl-carrier protein] + NADP+ | cytosol | 2.3.1.86 | WP_012986990.1 or WP_012987936.1 or WP_012988581.1 or WP_012989257.1 or WP_038199828.1 | -
3-hydroxyacyl-[acyl-carrier-protein] dehydratase (n-C6:0) | (R)-3-Hydroxyhexanoyl-[acyl-carrier protein] → H2O + Trans-Hex-2-enoyl-[acyl-carrier protein] | cytosol | 4.2.1.59 | WP_012987198.1 or WP_012987355.1 | -
Enoyl-[acyl-carrier-protein] reductase (NADH) (n-C6:0) | H+ + NADH + Trans-Hex-2-enoyl-[acyl-carrier protein] → Hexanoyl-ACP (n-C6:0ACP) + NAD+ | cytosol | 2.3.1.- | WP_012988909.1 | -
3-oxoacyl-[acyl-carrier-protein] synthase (n-C8:0) | H+ + Hexanoyl-ACP (n-C6:0ACP) + Malonyl-[acyl-carrier protein] → 3-Oxooctanoyl-[acyl-carrier protein] + Acyl carrier protein + CO2 | cytosol | 2.3.1.86 | WP_012989253.1 or WP_012989366.1 or WP_012990199.1 | -
3-oxoacyl-[acyl-carrier-protein] reductase (n-C8:0) | 3-Oxooctanoyl-[acyl-carrier protein] + H+ + NADPH ⇌ (R)-3-Hydroxyoctanoyl-[acyl-carrier protein] + NADP+ | cytosol | 2.3.1.86 | WP_012986990.1 or WP_012987936.1 or WP_012988581.1 or WP_012989257.1 or WP_038199828.1 | -
3-hydroxyacyl-[acyl-carrier-protein] dehydratase (n-C8:0) | (R)-3-Hydroxyoctanoyl-[acyl-carrier protein] → H2O + Trans-Oct-2-enoyl-[acyl-carrier protein] | cytosol | 4.2.1.59 | WP_012987198.1 or WP_012987355.1 | -
Enoyl-[acyl-carrier-protein] reductase (NADH) (n-C8:0) | H+ + NADH + Trans-Oct-2-enoyl-[acyl-carrier protein] → NAD+ + Octanoyl-ACP (n-C8:0ACP) | cytosol | 2.3.1.- | WP_012988909.1 | -
3-oxoacyl-[acyl-carrier-protein] synthase (n-C10:0) | H+ + Malonyl-[acyl-carrier protein] + Octanoyl-ACP (n-C8:0ACP) → 3-Oxodecanoyl-[acyl-carrier protein] + Acyl carrier protein + CO2 | cytosol | 2.3.1.86 | WP_012989253.1 or WP_012989366.1 or WP_012990199.1 | -
3-oxoacyl-[acyl-carrier-protein] reductase (n-C10:0) | 3-Oxodecanoyl-[acyl-carrier protein] + H+ + NADPH ⇌ (R)-3-Hydroxydecanoyl-[acyl-carrier protein] + NADP+ | cytosol | 2.3.1.86 | WP_012986990.1 or WP_012987936.1 or WP_012988581.1 or WP_012989257.1 or WP_038199828.1 | -
3-hydroxyacyl-[acyl-carrier-protein] dehydratase (n-C10:0) | (R)-3-Hydroxydecanoyl-[acyl-carrier protein] → H2O + Trans-Dec-2-enoyl-[acyl-carrier protein] | cytosol | 4.2.1.59 | WP_012987198.1 or WP_012987355.1 | -
Enoyl-[acyl-carrier-protein] reductase (NADH) (n-C10:0) | H+ + NADH + Trans-Dec-2-enoyl-[acyl-carrier protein] → Decanoyl-ACP (n-C10:0ACP) + NAD+ | cytosol | 2.3.1.- | WP_012988909.1 | -
3-oxoacyl-[acyl-carrier-protein] synthase (n-C12:0) | Decanoyl-ACP (n-C10:0ACP) + H+ + Malonyl-[acyl-carrier protein] → 3-Oxododecanoyl-[acyl-carrier protein] + Acyl carrier protein + CO2 | cytosol | 2.3.1.86 | WP_012989253.1 or WP_012989366.1 or WP_012990199.1 | -
3-oxoacyl-[acyl-carrier-protein] reductase (n-C12:0) | 3-Oxododecanoyl-[acyl-carrier protein] + H+ + NADPH ⇌ (R)-3-Hydroxydodecanoyl-[acyl-carrier protein] + NADP+ | cytosol | 2.3.1.86 | WP_012986990.1 or WP_012987936.1 or WP_012988581.1 or WP_012989257.1 or WP_038199828.1 | -
3-hydroxyacyl-[acyl-carrier-protein] dehydratase (n-C12:0) | (R)-3-Hydroxydodecanoyl-[acyl-carrier protein] → H2O + Trans-Dodec-2-enoyl-[acyl-carrier protein] | cytosol | 4.2.1.59 | WP_012987198.1 or WP_012987355.1 | -
Enoyl-[acyl-carrier-protein] reductase (NADH) (n-C12:0) | H+ + NADH + Trans-Dodec-2-enoyl-[acyl-carrier protein] → Dodecanoyl-ACP (n-C12:0ACP) + NAD+ | cytosol | 2.3.1.- | WP_012988909.1 | -
3-oxoacyl-[acyl-carrier-protein] synthase (n-C14:0) | Dodecanoyl-ACP (n-C12:0ACP) + H+ + Malonyl-[acyl-carrier protein] → 3-Oxotetradecanoyl-[acyl-carrier protein] + Acyl carrier protein + CO2 | cytosol | 2.3.1.86 | WP_012989253.1 or WP_012989366.1 or WP_012990199.1 | -
3-oxoacyl-[acyl-carrier-protein] reductase (n-C14:0) | 3-Oxotetradecanoyl-[acyl-carrier protein] + H+ + NADPH ⇌ (R)-3-Hydroxytetradecanoyl-[acyl-carrier protein] + NADP+ | cytosol | 2.3.1.86 | WP_012986990.1 or WP_012987936.1 or WP_012988581.1 or WP_012989257.1 or WP_038199828.1 | -
3-hydroxyacyl-[acyl-carrier-protein] dehydratase (n-C14:0) | (R)-3-Hydroxytetradecanoyl-[acyl-carrier protein] → H2O + Trans-Tetradec-2-enoyl-[acyl-carrier protein] | cytosol | 4.2.1.59 | WP_012987198.1 or WP_012987355.1 | -
Enoyl-[acyl-carrier-protein] reductase (NADH) (n-C14:0) | H+ + NADH + Trans-Tetradec-2-enoyl-[acyl-carrier protein] → Myristoyl-ACP (n-C14:0ACP) + NAD+ | cytosol | 2.3.1.- | WP_012988909.1 | -
3-oxoacyl-[acyl-carrier-protein] synthase (n-C16:0) | H+ + Malonyl-[acyl-carrier protein] + Myristoyl-ACP (n-C14:0ACP) → 3-Oxohexadecanoyl-[acyl-carrier protein] + Acyl carrier protein + CO2 | cytosol | 2.3.1.86 | WP_012989253.1 or WP_012989366.1 or WP_012990199.1 | -
3-oxoacyl-[acyl-carrier-protein] reductase (n-C16:0) | 3-Oxohexadecanoyl-[acyl-carrier protein] + H+ + NADPH ⇌ R-3-hydroxypalmitoyl-[acyl-carrier protein] + NADP+ | cytosol | 2.3.1.86 | WP_012986990.1 or WP_012987936.1 or WP_012988581.1 or WP_012989257.1 or WP_038199828.1 | -
3-hydroxyacyl-[acyl-carrier-protein] dehydratase (n-C16:0) | R-3-hydroxypalmitoyl-[acyl-carrier protein] → H2O + Trans-Hexadec-2-enoyl-[acyl-carrier protein] | cytosol | 4.2.1.59 | WP_012987198.1 or WP_012987355.1 | -
Enoyl-[acyl-carrier-protein] reductase (NADH) (n-C16:0) | H+ + NADH + Trans-Hexadec-2-enoyl-[acyl-carrier protein] → NAD+ + Palmitoyl-ACP (n-C16:0ACP) | cytosol | 1.3.1.9 | WP_012988909.1 | -
3-oxoacyl-[acyl-carrier-protein] synthase (n-C18:0) | H+ + Malonyl-[acyl-carrier protein] + Palmitoyl-ACP (n-C16:0ACP) → 3-Oxooctadecanoyl-[acyl-carrier protein] + Acyl carrier protein + CO2 | cytosol | 2.3.1.41 | WP_012989253.1 or WP_012989366.1 or WP_012990199.1 | -
3-oxoacyl-[acyl-carrier-protein] reductase (n-C18:0) | 3-Oxooctadecanoyl-[acyl-carrier protein] + H+ + NADPH ⇌ (R)-3-Hydroxyoctadecanoyl-[acyl-carrier protein] + NADP+ | cytosol | 1.1.1.100 | WP_012986990.1 or WP_012987936.1 or WP_012988581.1 or WP_012989257.1 or WP_038199828.1 | -
3-hydroxyacyl-[acyl-carrier-protein] dehydratase (n-C18:0) | (R)-3-Hydroxyoctadecanoyl-[acyl-carrier protein] → H2O + Trans-octadec-2-enoyl-[acyl-carrier protein] | cytosol | 4.2.1.61 | WP_012987198.1 or WP_012987355.1 | -
Enoyl-[acyl-carrier-protein] reductase (NADH) (n-C18:0) | H+ + NADH + Trans-octadec-2-enoyl-[acyl-carrier protein] → NAD+ + Octadecanoyl-ACP (n-C18:0ACP) | cytosol | 1.3.1.9 | WP_012988909.1 | -
Enoyl-[acyl-carrier-protein] reductase (NADPH) (n-C18:0) | H+ + NADPH + Trans-octadec-2-enoyl-[acyl-carrier protein] → NADP+ + Octadecanoyl-ACP (n-C18:0ACP) | cytosol | 1.3.1.10 | WP_012988909.1 | -
Acyl-[acyl-carrier-protein] synthetase (n-C14:0) | Acyl carrier protein + ATP + Tetradecanoate (n-C14:0) → AMP + Myristoyl-ACP (n-C14:0ACP) + Diphosphate | cytosol | 6.2.1.20 | WP_012990547.1 or WP_038199203.1 or (acpP [WP_012989255_1] and WP_038199203.1) or (acpP [WP_012989255_1] and WP_080516006.1) | -
Fatty-acyl-ACP hydrolase | H2O + Myristoyl-ACP (n-C14:0ACP) → Acyl carrier protein + H+ + Tetradecanoate (n-C14:0) | cytosol | 3.1.2.14 | WP_012988183.1 | -
Acyl-[acyl-carrier-protein] synthetase  (n-C14:1) | Acyl carrier protein + ATP + Tetradecenoate (n-C14:1) → AMP + Diphosphate + Cis-tetradec-7-enoyl-[acyl-carrier protein] (n-C14:1) | cytosol | 6.2.1.20 | WP_012990547.1 or WP_038199203.1 or (acpP [WP_012989255_1] and WP_038199203.1) or (acpP [WP_012989255_1] and WP_080516006.1) | -
3-oxoacyl-[acyl-carrier-protein] synthase (n-C16:1) | H+ + Malonyl-[acyl-carrier protein] + Cis-tetradec-7-enoyl-[acyl-carrier protein] (n-C14:1) → 3-oxo-cis-palm-9-eoyl-[acyl-carrier protein] + Acyl carrier protein + CO2 | cytosol | 2.3.1.41 | WP_012989366.1 or WP_012990199.1 | -
3-oxoacyl-[acyl-carrier-protein] reductase (n-C16:1) | 3-oxo-cis-palm-9-eoyl-[acyl-carrier protein] + H+ + NADPH → (R)-3-hydroxy-cis-palm-9-eoyl-[acyl-carrier protein] + NADP+ | cytosol | 1.1.1.100 | WP_012986990.1 or WP_012987936.1 or WP_012988581.1 or WP_012989257.1 or WP_038199828.1 | -
3-hydroxyacyl-[acyl-carrier-protein] dehydratase (n-C16:1) | (R)-3-hydroxy-cis-palm-9-eoyl-[acyl-carrier protein] → H2O + Trans-3-cis-9-palmitoleoyl-[acyl-carrier protein] | cytosol | 4.2.1.61 | WP_012987198.1 or WP_012987355.1 | -
Enoyl-[acyl-carrier-protein] reductase (NADH) (n-C16:1) | H+ + NADH + Trans-3-cis-9-palmitoleoyl-[acyl-carrier protein] → Cis-hexadec-9-enoyl-[acyl-carrier protein] (n-C16:1) + NAD+ | cytosol | 1.3.1.9 | WP_012988909.1 | -
3-oxoacyl-[acyl-carrier-protein] synthase (n-C18:1) | H+ + Cis-hexadec-9-enoyl-[acyl-carrier protein] (n-C16:1) + Malonyl-[acyl-carrier protein] → 3-oxo-cis-vacc-11-enoyl-[acyl-carrier protein] + Acyl carrier protein + CO2 | cytosol | 2.3.1.179 | WP_012989253.1 or WP_012990199.1 | -
3-oxoacyl-[acyl-carrier-protein] reductase (n-C18:1) | 3-oxo-cis-vacc-11-enoyl-[acyl-carrier protein] + H+ + NADPH → (R)-3-hydroxy-cis-vacc-11-enoyl-[acyl-carrier protein] + NADP+ | cytosol | 1.1.1.100 | WP_012986990.1 or WP_012987936.1 or WP_012988581.1 or WP_012989257.1 or WP_038199828.1 | -
3-hydroxyacyl-[acyl-carrier-protein] dehydratase (n-C18:1) | (R)-3-hydroxy-cis-vacc-11-enoyl-[acyl-carrier protein] → H2O + Trans-3-cis-11-vacceoyl-[acyl-carrier protein] | cytosol | 4.2.1.61 | WP_012987198.1 or WP_012987355.1 | -
Enoyl-[acyl-carrier-protein] reductase (NADH) (n-C18:1) | H+ + NADH + Trans-3-cis-11-vacceoyl-[acyl-carrier protein] → NAD+ + Cis-octadec-11-enoyl-[acyl-carrier protein] (n-C18:1) | cytosol | 1.3.1.9 | WP_012988909.1 | -
Enoyl-[acyl-carrier-protein] reductase (NADPH) (n-C18:1) | H+ + NADPH + Trans-3-cis-11-vacceoyl-[acyl-carrier protein] → NADP+ + Cis-octadec-11-enoyl-[acyl-carrier protein] (n-C18:1) | cytosol | 1.3.1.10 | WP_012988909.1 | -
Acyl-[acyl-carrier-protein] synthetase  (n-C16:0) | Acyl carrier protein + ATP + Hexadecanoate (n-C16:0) → AMP + Palmitoyl-ACP (n-C16:0ACP) + Diphosphate | cytosol | 6.2.1.20 | WP_012990547.1 or WP_038199203.1 or (acpP [WP_012989255_1] and WP_038199203.1) or (acpP [WP_012989255_1] and WP_080516006.1) | -
Fatty-acyl-ACP hydrolase | H2O + Palmitoyl-ACP (n-C16:0ACP) → Acyl carrier protein + H+ + Hexadecanoate (n-C16:0) | cytosol | 3.1.2.14 | WP_012988183.1 | -
Acyl-[acyl-carrier-protein] synthetase  (n-C16:1) | Acyl carrier protein + ATP + Hexadecenoate (n-C16:1) → AMP + Cis-hexadec-9-enoyl-[acyl-carrier protein] (n-C16:1) + Diphosphate | cytosol | - | WP_012990547.1 or WP_038199203.1 or (acpP [WP_012989255_1] and WP_038199203.1) or (acpP [WP_012989255_1] and WP_080516006.1) | -
Fatty-acyl-ACP hydrolase | H2O + Cis-hexadec-9-enoyl-[acyl-carrier protein] (n-C16:1) → Acyl carrier protein + H+ + Hexadecenoate (n-C16:1) | cytosol | 3.1.2.14 | WP_012988183.1 | -
Acyl-[acyl-carrier-protein] synthetase  (n-C18:1) | Acyl carrier protein + ATP + Octadecenoate (n-C18:1) → AMP + Cis-octadec-11-enoyl-[acyl-carrier protein] (n-C18:1) + Diphosphate | cytosol | - | WP_012990547.1 or WP_038199203.1 or (acpP [WP_012989255_1] and WP_038199203.1) or (acpP [WP_012989255_1] and WP_080516006.1) | -
Acyl-[acyl-carrier-protein] synthetase  (n-C18:0) | Acyl carrier protein + ATP + Octadecanoate (n-C18:0) → AMP + Octadecanoyl-ACP (n-C18:0ACP) + Diphosphate | cytosol | 6.2.1.20 | WP_012990547.1 or (acpP [WP_012989255_1] and WP_038199203.1) or (acpP [WP_012989255_1] and WP_080516006.1) | -
Acyl-[acyl-carrier-protein] synthetase  (n-C12:0) | Acyl carrier protein + ATP + Dodecanoate (n-C12:0) → AMP + Dodecanoyl-ACP (n-C12:0ACP) + Diphosphate | cytosol | 6.2.1. | WP_012990547.1 or (acpP [WP_012989255_1] and WP_038199203.1) or (acpP [WP_012989255_1] and WP_080516006.1) | -
Fatty-acyl-ACP hydrolase | Dodecanoyl-ACP (n-C12:0ACP) + H2O → Acyl carrier protein + Dodecanoate (n-C12:0) + H+ | cytosol | 3.1.2.21 | WP_012988183.1 | -
Acyl-[acyl-carrier-protein] synthetase  (n-C10:0) | Acyl carrier protein + ATP + Decanoate (n-C10:0) → AMP + Decanoyl-ACP (n-C10:0ACP) + Diphosphate | cytosol | 6.2.1.20 | WP_012990547.1 or (acpP [WP_012989255_1] and WP_038199203.1) or (acpP [WP_012989255_1] and WP_080516006.1) | -
Fatty-acyl-ACP hydrolase | Decanoyl-ACP (n-C10:0ACP) + H2O → Acyl carrier protein + Decanoate (n-C10:0) + H+ | cytosol | 3.1.2.21 | WP_012988183.1 | -
Acyl-[acyl-carrier-protein] synthetase  (n-C8:0) | Acyl carrier protein + ATP + Octanoate (n-C8:0) → AMP + Octanoyl-ACP (n-C8:0ACP) + Diphosphate | cytosol | 6.2.1. | WP_012990547.1 or (acpP [WP_012989255_1] and WP_038199203.1) or (acpP [WP_012989255_1] and WP_080516006.1) | -
Fatty-acyl-ACP hydrolase | H2O + Octanoyl-ACP (n-C8:0ACP) → Acyl carrier protein + H+ + Octanoate (n-C8:0) | cytosol | 3.1.2.21 | WP_012988183.1 | -
Enoyl-[acyl-carrier-protein] reductase (NADPH) (n-C16:1) | H+ + NADPH + Trans-3-cis-9-palmitoleoyl-[acyl-carrier protein] → Cis-hexadec-9-enoyl-[acyl-carrier protein] (n-C16:1) + NADP+ | cytosol | 1.3.1.10 | WP_012988909.1 | -
Fatty-acyl-ACP hydrolase | H2O + Cis-tetradec-7-enoyl-[acyl-carrier protein] (n-C14:1) → Acyl carrier protein + H+ + Tetradecenoate (n-C14:1) | cytosol | 3.1.2.14 | WP_012988183.1 | -
Enoyl-[acyl-carrier-protein] reductase (NADPH) (n-C16:0) | H+ + NADPH + Trans-Hexadec-2-enoyl-[acyl-carrier protein] → NADP+ + Palmitoyl-ACP (n-C16:0ACP) | cytosol | 1.3.1.10 | WP_012988909.1 | -
Enoyl-[acyl-carrier-protein] reductase (NADPH) (n-C14:0) | H+ + NADPH + Trans-Tetradec-2-enoyl-[acyl-carrier protein] → Myristoyl-ACP (n-C14:0ACP) + NADP+ | cytosol | 2.3.1.86 | WP_012988909.1 | -
Enoyl-[acyl-carrier-protein] reductase (NADPH) (n-C12:0) | H+ + NADPH + Trans-Dodec-2-enoyl-[acyl-carrier protein] → Dodecanoyl-ACP (n-C12:0ACP) + NADP+ | cytosol | 2.3.1.86 | WP_012988909.1 | -
Enoyl-[acyl-carrier-protein] reductase (NADPH) (n-C10:0) | H+ + NADPH + Trans-Dec-2-enoyl-[acyl-carrier protein] → Decanoyl-ACP (n-C10:0ACP) + NADP+ | cytosol | 2.3.1.86 | WP_012988909.1 | -
Trans-2-decenoyl-ACP isomerase | Trans-Dec-2-enoyl-[acyl-carrier protein] ⇌ Cis-dec-3-enoyl-[acyl-carrier protein] (n-C10:1) | cytosol | - | WP_012987355.1 | -
3-oxoacyl-[acyl-carrier-protein] synthase (n-C12:1) | Cis-dec-3-enoyl-[acyl-carrier protein] (n-C10:1) + H+ + Malonyl-[acyl-carrier protein] → 3-oxo-cis-dodec-5-enoyl-[acyl-carrier protein] + Acyl carrier protein + CO2 | cytosol | 2.3.1.41 | WP_012989366.1 or WP_012990199.1 | -
3-oxoacyl-[acyl-carrier-protein] reductase (n-C12:1) | 3-oxo-cis-dodec-5-enoyl-[acyl-carrier protein] + H+ + NADPH → (R)-3-hydroxy-cis-dodec-5-enoyl-[acyl-carrier protein] + NADP+ | cytosol | 1.1.1.100 | WP_012986990.1 or WP_012987936.1 or WP_012988581.1 or WP_012989257.1 or WP_038199828.1 | -
3-hydroxyacyl-[acyl-carrier-protein] dehydratase (n-C12:1) | (R)-3-hydroxy-cis-dodec-5-enoyl-[acyl-carrier protein] → H2O + Trans-3-cis-5-dodecenoyl-[acyl-carrier protein] | cytosol | 4.2.1.61 | WP_012987198.1 or WP_012987355.1 | -
Enoyl-[acyl-carrier-protein] reductase (NADH) (n-C12:1) | H+ + NADH + Trans-3-cis-5-dodecenoyl-[acyl-carrier protein] → Cis-dodec-5-enoyl-[acyl-carrier protein] (n-C12:1) + NAD+ | cytosol | 1.3.1.9 | WP_012988909.1 | -
3-oxoacyl-[acyl-carrier-protein] synthase (n-C14:1) | Cis-dodec-5-enoyl-[acyl-carrier protein] (n-C12:1) + H+ + Malonyl-[acyl-carrier protein] → 3-oxo-cis-myristol-7-eoyl-[acyl-carrier protein] + Acyl carrier protein + CO2 | cytosol | 2.3.1.41 | WP_012989366.1 or WP_012990199.1 | -
3-oxoacyl-[acyl-carrier-protein] reductase (n-C14:1) | 3-oxo-cis-myristol-7-eoyl-[acyl-carrier protein] + H+ + NADPH → (R)-3-hydroxy-cis-myristol-7-eoyl-[acyl-carrier protein] + NADP+ | cytosol | 1.1.1.100 | WP_012986990.1 or WP_012987936.1 or WP_012988581.1 or WP_012989257.1 or WP_038199828.1 | -
3-hydroxyacyl-[acyl-carrier-protein] dehydratase (n-C14:1) | (R)-3-hydroxy-cis-myristol-7-eoyl-[acyl-carrier protein] → H2O + Trans-3-cis-7-myristoleoyl-[acyl-carrier protein] | cytosol | 4.2.1.61 | WP_012987198.1 or WP_012987355.1 | -
Enoyl-[acyl-carrier-protein] reductase (NADH) (n-C14:1) | H+ + NADH + Trans-3-cis-7-myristoleoyl-[acyl-carrier protein] → NAD+ + Cis-tetradec-7-enoyl-[acyl-carrier protein] (n-C14:1) | cytosol | 1.3.1.9 | WP_012988909.1 | -
Enoyl-[acyl-carrier-protein] reductase (NADPH) (n-C14:1) | H+ + NADPH + Trans-3-cis-7-myristoleoyl-[acyl-carrier protein] → NADP+ + Cis-tetradec-7-enoyl-[acyl-carrier protein] (n-C14:1) | cytosol | 1.3.1.10 | WP_012988909.1 | -
Enoyl-[acyl-carrier-protein] reductase (NADPH) (n-C12:1) | H+ + NADPH + Trans-3-cis-5-dodecenoyl-[acyl-carrier protein] → Cis-dodec-5-enoyl-[acyl-carrier protein] (n-C12:1) + NADP+ | cytosol | 1.3.1.10 | WP_012988909.1 | -
Enoyl-[acyl-carrier-protein] reductase (NADPH) (n-C8:0) | H+ + NADPH + Trans-Oct-2-enoyl-[acyl-carrier protein] → NADP+ + Octanoyl-ACP (n-C8:0ACP) | cytosol | 2.3.1.86 | WP_012988909.1 | -
Enoyl-[acyl-carrier-protein] reductase (NADPH) (n-C6:0) | H+ + NADPH + Trans-Hex-2-enoyl-[acyl-carrier protein] → Hexanoyl-ACP (n-C6:0ACP) + NADP+ | cytosol | 2.3.1.86 | WP_012988909.1 | -
Enoyl-[acyl-carrier-protein] reductase (NADPH) (n-C4:0) | But-2-enoyl-[acyl-carrier protein] + H+ + NADPH → Butyryl-ACP (n-C4:0ACP) + NADP+ | cytosol | 2.3.1.86 | WP_012988909.1 | -
D-alanine-D-alanine ligase (reversible) | 2 D-Alanine + ATP ⇌ ADP + D-Alanyl-D-alanine + H+ + Phosphate | cytosol | 6.3.2.4 | WP_012986727.1 or WP_012989814.1 | -
UDP-N-acetylmuramoyl-L-alanyl-D-glutamyl-meso-2,6-diaminopimeloyl-D-alanyl-D-alanine synthetase | D-Alanyl-D-alanine + ATP + UDP-N-acetylmuramoyl-L-alanyl-D-gamma-glutamyl-meso-2,6-diaminopimelate → ADP + H+ + Phosphate + UDP-N-acetylmuramoyl-L-alanyl-D-glutamyl-meso-2,6-diaminopimeloyl-D-alanyl-D-alanine | cytosol | 6.3.2.10 | WP_012989820.1 | -
Phospho-N-acetylmuramoyl-pentapeptide-transferase (meso-2,6-diaminopimelate) | Undecaprenyl phosphate + UDP-N-acetylmuramoyl-L-alanyl-D-glutamyl-meso-2,6-diaminopimeloyl-D-alanyl-D-alanine → Undecaprenyl-diphospho-N-acetylmuramoyl-L-alanyl-D-glutamyl-meso-2,6-diaminopimeloyl-D-alanyl-D-alanine + UMP | cytosol | 2.7.8.13 | WP_012989819.1 | -
UDP-N-acetylglucosamine-N-acetylmuramyl-(pentapeptide)pyrophosphoryl-undecaprenol N-acetylglucosamine transferase | UDP-N-acetyl-D-glucosamine + Undecaprenyl-diphospho-N-acetylmuramoyl-L-alanyl-D-glutamyl-meso-2,6-diaminopimeloyl-D-alanyl-D-alanine → H+ + Undecaprenyl-diphospho-N-acetylmuramoyl-(N-acetylglucosamine)-L-ala-D-glu-meso-2,6-diaminopimeloyl-D-ala-D-ala + UDP | cytosol | 2.4.1.227 | WP_012989816.1 | -
Fatty-acid-CoA ligase (decanoate transport via vectoral Co-A coupling) | ATP [cytosol] + CoA [cytosol] + Decanoate (n-C10:0) [periplasm] + H+ [periplasm] → AMP [cytosol] + Decanoyl-CoA (n-C10:0CoA) [cytosol] + H+ [cytosol] + Diphosphate [cytosol] | several | - | WP_012988686.1 | -
Fatty-acid-CoA ligase (dodecanoate transport via vectoral Co-A coupling) | ATP [cytosol] + CoA [cytosol] + Dodecanoate (n-C12:0) [periplasm] + H+ [periplasm] → AMP [cytosol] + Dodecanoyl-CoA (n-C12:0CoA) [cytosol] + H+ [cytosol] + Diphosphate [cytosol] | several | - | WP_012988686.1 | -
Fatty-acid-CoA ligase (tetradecanoate transport via vectoral Co-A coupling) | ATP [cytosol] + CoA [cytosol] + H+ [periplasm] + Tetradecanoate (n-C14:0) [periplasm] → AMP [cytosol] + H+ [cytosol] + Diphosphate [cytosol] + Tetradecanoyl-CoA (n-C14:0CoA) [cytosol] | several | - | WP_012988686.1 | -
Fatty-acid-CoA thioesterase (tetradecanoate) | H2O + Tetradecanoyl-CoA (n-C14:0CoA) → CoA + H+ + Tetradecanoate (n-C14:0) | cytosol | 3.1.2.2 | WP_012988846.1 | -
Fatty-acid-CoA ligase (tetradecenoate transport via vectoral Co-A coupling) | ATP [cytosol] + CoA [cytosol] + H+ [periplasm] + Tetradecenoate (n-C14:1) [periplasm] → AMP [cytosol] + H+ [cytosol] + Diphosphate [cytosol] + Tetradecenoyl-CoA (n-C14:1CoA) [cytosol] | several | - | WP_012988686.1 | -
Fatty-acid-CoA ligase (hexadecanoate transport via vectoral Co-A coupling) | ATP [cytosol] + CoA [cytosol] + H+ [periplasm] + Hexadecanoate (n-C16:0) [periplasm] → AMP [cytosol] + H+ [cytosol] + Palmitoyl-CoA (n-C16:0CoA) [cytosol] + Diphosphate [cytosol] | several | - | WP_012988686.1 | -
Fatty-acid-CoA thioesterase (hexadecanoate) | H2O + Palmitoyl-CoA (n-C16:0CoA) → CoA + H+ + Hexadecanoate (n-C16:0) | cytosol | 3.1.2.22 | WP_012988846.1 | -
Fatty-acid-CoA ligase (hexadecenoate transport via vectoral Co-A coupling) | ATP [cytosol] + CoA [cytosol] + H+ [periplasm] + Hexadecenoate (n-C16:1) [periplasm] → AMP [cytosol] + H+ [cytosol] + Hexadecenoyl-CoA (n-C16:1CoA) [cytosol] + Diphosphate [cytosol] | several | - | WP_012988686.1 | -
Fatty-acid-CoA thioesterase (hexadecenoate) | H2O + Hexadecenoyl-CoA (n-C16:1CoA) → CoA + H+ + Hexadecenoate (n-C16:1) | cytosol | - | WP_012988846.1 | -
Fatty-acid-CoA ligase (octadecanoate transport via vectoral Co-A coupling) | ATP [cytosol] + CoA [cytosol] + H+ [periplasm] + Octadecanoate (n-C18:0) [periplasm] → AMP [cytosol] + H+ [cytosol] + Diphosphate [cytosol] + Stearoyl-CoA (n-C18:0CoA) [cytosol] | several | - | WP_012988686.1 | -
Fatty-acid-CoA ligase (octadecenoate transport via vectoral Co-A coupling) | ATP [cytosol] + CoA [cytosol] + H+ [periplasm] + Octadecenoate (n-C18:1) [periplasm] → AMP [cytosol] + H+ [cytosol] + Octadecenoyl-CoA (n-C18:1CoA) [cytosol] + Diphosphate [cytosol] | several | - | WP_012988686.1 | -
Fatty-acid-CoA ligase (hexanoate transport via vectoral Co-A coupling) | ATP [cytosol] + CoA [cytosol] + H+ [periplasm] + Hexanoate (n-C6:0) [periplasm] → AMP [cytosol] + H+ [cytosol] + Hexanoyl-CoA (n-C6:0CoA) [cytosol] + Diphosphate [cytosol] | several | - | WP_012988686.1 | -
Fatty-acid-CoA ligase (octanoate transport via vectoral Co-A coupling) | ATP [cytosol] + CoA [cytosol] + H+ [periplasm] + Octanoate (n-C8:0) [periplasm] → AMP [cytosol] + H+ [cytosol] + Octanoyl-CoA (n-C8:0CoA) [cytosol] + Diphosphate [cytosol] | several | - | WP_012988686.1 | -
Glucosamine-1-phosphate N-acetyltransferase | Acetyl-CoA + D-Glucosamine 1-phosphate → N-Acetyl-D-glucosamine 1-phosphate + CoA + H+ | cytosol | 2.3.1.157 | glmU [WP_012986648_1] | -
UDP-N-acetylglucosamine diphosphorylase | N-Acetyl-D-glucosamine 1-phosphate + H+ + UTP → Diphosphate + UDP-N-acetyl-D-glucosamine | cytosol | 2.7.7.23 | glmU [WP_012986648_1] | -
UDP-N-acetylglucosamine:undecaprenylphosphate N-acetylglucosamine -1-phosphate transferase | UDP-N-acetyl-D-glucosamine + Undecaprenyl phosphate → UMP + Undecaprenyl diphospho N-acetyl-glucosamine | cytosol | - | WP_038199506.1 | -
UDP-N-acetyl-D-mannosaminuronic acid transferase | UDP-N-acetyl-D-mannosaminouronate + Undecaprenyl diphospho N-acetyl-glucosamine → H+ + UDP + Undecaprenyl-diphospho-N-acetylglucosamine-N-acetylmannosaminuronate | cytosol | 2.4.1.180 | WP_012990431.1 | -
DTDP-N-4-acetamido-4,6-dideoxy-D-galactose transferase | DTDP-4-acetamido-4,6-dideoxy-D-galactose + Undecaprenyl-diphospho-N-acetylglucosamine-N-acetylmannosaminuronate → DTDP + H+ + Undecaprenyl-diphospho N-acetylglucosamine-N-acetylmannosaminuronate-N-acetamido-4,6-dideoxy-D-galactose | cytosol | 2.4.1.325 | WP_012990432.1 or WP_038199501.1 | -
UDP-N-acetylglucosamine 2-epimerase | UDP-N-acetyl-D-glucosamine ⇌ UDP-N-acetyl-D-mannosamine | cytosol | 5.1.3.14 | WP_012990440.1 | -
UDP-N-acetyl-D-mannosamine oxidoreductase | H2O + 2 NAD+ + UDP-N-acetyl-D-mannosamine → 3 H+ + 2 NADH + UDP-N-acetyl-D-mannosaminouronate | cytosol | 1.1.1.336 | WP_012990439.1 | -
UDP-N-acetylglucosamine 1-carboxyvinyltransferase | Phosphoenolpyruvate + UDP-N-acetyl-D-glucosamine → Phosphate + UDP-N-acetyl-3-O-(1-carboxyvinyl)-D-glucosamine | cytosol | 2.5.1.7 | WP_012990139.1 | -
UDP-N-acetylenolpyruvoylglucosamine reductase | H+ + NADPH + UDP-N-acetyl-3-O-(1-carboxyvinyl)-D-glucosamine → NADP+ + UDP-N-acetylmuramate | cytosol | 1.3.1.98 | WP_012990503.1 | -
UDP-N-acetylmuramoyl-L-alanine synthetase | L-Alanine + ATP + UDP-N-acetylmuramate → ADP + H+ + Phosphate + UDP-N-acetylmuramoyl-L-alanine | cytosol | 6.3.2.8 | WP_012989815.1 | -
UDP-N-acetylmuramoyl-L-alanyl-D-glutamate synthetase | ATP + D-Glutamate + UDP-N-acetylmuramoyl-L-alanine → ADP + H+ + Phosphate + UDP-N-acetylmuramoyl-L-alanyl-D-glutamate | cytosol | 6.3.2.9 | WP_012989818.1 | -
UDP-N-acetylmuramoyl-L-alanyl-D-glutamyl-meso-2,6-diaminopimelate synthetase | Meso-2,6-Diaminoheptanedioate + ATP + UDP-N-acetylmuramoyl-L-alanyl-D-glutamate → ADP + H+ + Phosphate + UDP-N-acetylmuramoyl-L-alanyl-D-gamma-glutamyl-meso-2,6-diaminopimelate | cytosol | 6.3.2.13 | WP_012989821.1 | -
Glucose-1-phosphate thymidylyltransferase | DTTP + D-Glucose 1-phosphate + H+ → DTDPglucose + Diphosphate | cytosol | 2.7.7.24 | WP_012990437.1 | -
DTDPglucose 4,6-dehydratase | DTDPglucose → DTDP-4-dehydro-6-deoxy-D-glucose + H2O | cytosol | 4.2.1.46 | WP_012990438.1 | -
DTDP-4-amino-4,6-dideoxy-D-glucose transaminase | DTDP-4-dehydro-6-deoxy-D-glucose + L-Glutamate → 2-Oxoglutarate + DTDP-4-amino-4,6-dideoxy-D-galactose | cytosol | 2.6.1.59 | WP_038199502.1 | -
DTDP-4-amino-4,6-dideoxy-D-glucose acetyltransferase | Acetyl-CoA + DTDP-4-amino-4,6-dideoxy-D-galactose → CoA + DTDP-4-acetamido-4,6-dideoxy-D-galactose + H+ | cytosol | 2.3.1.210 | WP_012990436.1 | -
DTDP-4-dehydrorhamnose 3,5-epimerase | DTDP-4-dehydro-6-deoxy-D-glucose → DTDP-4-dehydro-6-deoxy-L-mannose | cytosol | 5.1.3.13 | - | -
DTDP-4-dehydrorhamnose reductase | DTDP-4-dehydro-6-deoxy-L-mannose + H+ + NADPH → DTDP-L-rhamnose + NADP+ | cytosol | 1.1.1.133 | - | -
UTP-glucose-1-phosphate uridylyltransferase (irreversible) | D-Glucose 1-phosphate + H+ + UTP → Diphosphate + UDPglucose | cytosol | 2.7.7.9 | WP_012988865.1 | -
UDPglucose 6-dehydrogenase | H2O + 2 NAD+ + UDPglucose → 3 H+ + 2 NADH + UDP-D-glucuronate | cytosol | 1.1.1.22 | WP_012988864.1 or WP_012990553.1 or WP_012990564.1 | -
Glutamine-fructose-6-phosphate transaminase | D-Fructose 6-phosphate + L-Glutamine → D-Glucosamine 6-phosphate + L-Glutamate | cytosol | 2.6.1.16 | WP_012986647.1 | -
Phosphoglucosamine mutase | D-Glucosamine 1-phosphate ⇌ D-Glucosamine 6-phosphate | cytosol | 5.4.2.10 | WP_012986973.1 | -
Glutamate racemase | D-Glutamate ⇌ L-Glutamate | cytosol | 5.1.1.3 | WP_012990504.1 | -
Myo-inositol 1-phosphatase | H2O + 1D-myo-Inositol 1-phosphate → Myo-Inositol + Phosphate | cytosol | 3.1.3.25 | suhB [WP_012989420_1] | -
Phosphlipase A (phosphatidylethanolamine) | H2O + 0.02 Phosphatidylethanolamine (ecoli) → H+ + 0.36 Hexadecanoate (n-C16:0) + 0.07 Hexadecenoate (n-C16:1) + 0.5 Octadecenoate (n-C18:1) + 0.02 Tetradecanoate (n-C14:0) + 0.05 Tetradecenoate (n-C14:1) + 0.02 Acyl-glycerophosphoethanolamine (E.coli) | cytosol | - | - | -
Lysophospholipase L (acyl-glycerophosphoethanolamine) | H2O + 0.02 Acyl-glycerophosphoethanolamine (E.coli) → Sn-Glycero-3-phosphoethanolamine + H+ + 0.36 Hexadecanoate (n-C16:0) + 0.07 Hexadecenoate (n-C16:1) + 0.5 Octadecenoate (n-C18:1) + 0.02 Tetradecanoate (n-C14:0) + 0.05 Tetradecenoate (n-C14:1) | cytosol | - | WP_012990409.1 | -
Undecaprenyl-diphosphatase | H2O + Undecaprenyl diphosphate → H+ + Phosphate + Undecaprenyl phosphate | cytosol | - | WP_038198374.1 | -
Undecaprenyl phosphate 4-amino-4-deoxy L-arabinose synthase | Undecaprenyl phosphate + Uridine 5''-diphospho-{beta}-4-deoxy-4-amino-L-arabinose → Undecaprenyl phosphate-4-amino-4-deoxy-L-arabinose + UDP | cytosol | - | WP_012988963.1 | -
Undecaprenyl-diphosphatase (periplasm) | H2O + Undecaprenyl diphosphate → H+ + Phosphate + Undecaprenyl phosphate | periplasm | - | WP_038198374.1 | -

Genes: WP_012987198.1, WP_012987355.1, WP_012986990.1, WP_012987936.1, WP_012988581.1, WP_012989257.1, WP_038199828.1, WP_012989253.1, WP_012989366.1, WP_012990199.1, WP_012990547.1, WP_038199203.1, acpP, WP_080516006.1, WP_012990432.1, WP_038199501.1, WP_038199506.1, WP_012990431.1, WP_012986727.1, WP_012989814.1, WP_012988909.1, WP_012988183.1, WP_012988846.1, WP_012988686.1, glmU, WP_012990437.1, WP_012988865.1, WP_012986647.1, WP_012990504.1, WP_012990409.1, suhB, WP_012989819.1, WP_012986973.1, WP_012990436.1, WP_038199502.1, WP_012990438.1, WP_012989821.1, WP_012990439.1, WP_012990440.1, WP_012990139.1, WP_012989816.1, WP_012989818.1, WP_012989815.1, WP_012990503.1, WP_038198374.1, WP_012988864.1, WP_012990553.1, WP_012990564.1, WP_012989820.1, WP_012988963.1

Subsystem: Cell Envelope Biosynthesis